# Vesicle trafficking > post-Golgi trafficking > vesicle tethering > RAB5-RAB7-dependent pathway > small GTPase (RAB5)

Organism: Saccharum spontaneum
Source: MapMan bin assignment (PLAZA 5.0)

Genes assigned to this bin (4):
- Sspon.01G0002990-1A
- Sspon.01G0002990-2B
- Sspon.01G0002990-3C
- Sspon.01G0002990-4D

Identifier: 22.3.4.5.1
Parent bin: Vesicle trafficking > post-Golgi trafficking > vesicle tethering > RAB5-RAB7-dependent pathway
